trehalose degradation II (cytosolic)

Organism: Zea mays Ky21
Source: MaizeGDB_E2P2_Ky21 E2P2 pathway table (computationally predicted pathway/genome database)

Identifier: PWY0-1182
Pathway class: Trehalose Degradation
Linked pathways: α,α-trehalose -> trehalose biosynthesis I; β-D-glucose 6-phosphate -> glycolysis I (from glucose 6-phosphate)
Evidence in the reference record: experimental

Summary (from the reference record of this pathway):
General information: Until recently, the existence of α,α-trehalose (a disaccharide widespread among microorganisms and invertebrates and involved in stress protection, particularly with regard to desiccation, freezing, and heat stress), in vascular plants was under debate. However, trehalose has since been shown to be present in Arabidopsis [PMID 11161063, 11520870]. Trehalase, the enzyme activity that hydrolyses α,α-trehalose, is present in all organs of higher plants, with the highest activities in flowers. In Arabidopsis, trehalase activity is present in multiple tissues and it is particularly high in flowers [PMID 11161063]. In Arabidopsis, the formation of Clubroot, a disease characterized by stunted growth and by gall formation in the root system of infected plants, resulted in a strong increase in trehalase activity in the roots (including the hypocotyls) [PMID 12118885].

Reactions in order:
1. α,α-trehalose + H2O => β-D-glucopyranose + α-D-glucopyranose (EC 3.2.1.28; TREHALA-RXN; location: periplasm (sensu Gram-negative Bacteria), cytosol)
   enzyme: alpha,alpha-trehalase, encoded by Zm00031ab021800
2. D-glucopyranose + ATP => D-glucopyranose 6-phosphate + ADP + H+ (EC 2.7.1.1, 2.7.1.2; GLUCOKIN-RXN)
   enzyme: hexokinase, encoded by Zm00031ab079720, Zm00031ab125460, Zm00031ab146530, Zm00031ab159140, Zm00031ab160230, Zm00031ab294590, Zm00031ab296200, Zm00031ab304990, Zm00031ab368040, Zm00031ab377940, Zm00031ab397730, Zm00031ab444670

Genes (13): Zm00031ab021800, Zm00031ab079720, Zm00031ab125460, Zm00031ab146530, Zm00031ab159140, Zm00031ab160230, Zm00031ab294590, Zm00031ab296200, Zm00031ab304990, Zm00031ab368040, Zm00031ab377940, Zm00031ab397730, Zm00031ab444670
